Biosynthesis of antibiotics in Kluyveromyces lactis (part 2 of 3)
Subsystem of ecModel_batch_improved (Yeast-Species-GEMs, ec_Kluyveromyces_lactis_GEM), a genome-scale metabolic model of Kluyveromyces lactis. It holds 459 reactions and 183 genes.

- glyceraldehyde 3-phosphate + sedoheptulose 7-phosphate + 1.213e-05 prot_P34214 => D-erythrose 4-phosphate + D-fructose 6-phosphate in the cytoplasm. transaldolase (No1), encoded by TAL1_KLULA.
- D-erythrose 4-phosphate + D-xylulose 5-phosphate + 2.851e-06 prot_Q12630 => D-fructose 6-phosphate + glyceraldehyde 3-phosphate in the cytoplasm. transketolase 2 (No1), encoded by TKT1_KLULA.
- D-fructose 6-phosphate + L-glutamine => alpha-D-glucosamine 6-phosphate + L-glutamate in the cytoplasm. glutamine-fructose-6-phosphate transaminase (EC 2.6.1.16), encoded by Q6CK47_KLULA.
- alpha-D-glucosamine 6-phosphate + 9.4482e-05 prot_Q6CSH9 => alpha-D-glucosamine 1-phosphate in the cytoplasm. phosphoglucosamine mutase (reversible) (No1), encoded by Q6CSH9_KLULA.
- alpha-D-glucosamine 1-phosphate + 9.4482e-05 prot_Q6CSH9 => alpha-D-glucosamine 6-phosphate in the cytoplasm. phosphoglucosamine mutase (No1), encoded by Q6CSH9_KLULA.
- ATP + D-fructose 6-phosphate => pmet_r_0886 in the cytoplasm. phosphofructokinase (arm), encoded by PFKA2_KLULA or PFKA1_KLULA.
- pmet_r_0886 + 7.7809e-07 prot_Q03216 => ADP + D-fructose 1,6-bisphosphate + H+ in the cytoplasm. phosphofructokinase (No1), encoded by PFKA2_KLULA.
- D-fructose 1,6-bisphosphate + H2O + 5.6689e-05 prot_Q05079 => D-fructose 6-phosphate + phosphate in the cytoplasm. fructose-bisphosphatase (No1), encoded by F16P_KLULA.
- D-fructose 6-phosphate + 4.2735e-07 prot_P12341 => D-glucose 6-phosphate in the cytoplasm. glucose-6-phosphate isomerase (reversible) (No1), encoded by G6PI_KLULA.
- D-glucose 6-phosphate => 1D-myo-inositol 1-phosphate in the cytoplasm. myo-inositol-1-phosphate synthase (EC 5.5.1.4), encoded by Q6CQK5_KLULA.
- D-glucose 6-phosphate => D-glucose 1-phosphate in the cytoplasm. phosphoglucomutase (EC 5.4.2.2), encoded by KLLA0_B12694g.
- D-glucose 1-phosphate => D-glucose 6-phosphate in the cytoplasm. phosphoglucomutase (reversible) (EC 5.4.2.2), encoded by KLLA0_B12694g.
- D-glucose 6-phosphate + 2.7778e-07 prot_P12341 => D-fructose 6-phosphate in the cytoplasm. glucose-6-phosphate isomerase (No1), encoded by G6PI_KLULA.
- D-fructose 6-phosphate + 1.9701e-06 prot_Q6CQW4 => D-mannose 6-phosphate in the cytoplasm. mannose-6-phosphate isomerase (reversible) (No1), encoded by Q6CQW4_KLULA.
- D-mannose 6-phosphate + 1.3889e-05 prot_Q6CQW4 => D-fructose 6-phosphate in the cytoplasm. mannose-6-phosphate isomerase (No1), encoded by Q6CQW4_KLULA.
- D-erythrose 4-phosphate + D-fructose 6-phosphate + 1.213e-05 prot_P34214 => glyceraldehyde 3-phosphate + sedoheptulose 7-phosphate in the cytoplasm. transaldolase (reversible) (No1), encoded by TAL1_KLULA.
- dihydroxyacetone phosphate + glyceraldehyde 3-phosphate + 0.13889 prot_Q9C2U0 => D-fructose 1,6-bisphosphate in the cytoplasm. fructose-bisphosphate aldolase (reversible) (No1), encoded by ALF_KLULA.
- D-fructose 1,6-bisphosphate + 4.3066e-06 prot_Q9C2U0 => dihydroxyacetone phosphate + glyceraldehyde 3-phosphate in the cytoplasm. fructose-bisphosphate aldolase (No1), encoded by ALF_KLULA.
- dihydroxyacetone phosphate + 5.5556e-07 prot_Q6CJG5 => glyceraldehyde 3-phosphate in the cytoplasm. triose-phosphate isomerase (No1), encoded by TPIS_KLULA.
- glyceraldehyde 3-phosphate + sedoheptulose 7-phosphate + 2.851e-06 prot_Q12630 => D-xylulose 5-phosphate + ribose-5-phosphate in the cytoplasm. transketolase 1 (reversible) (No1), encoded by TKT1_KLULA.
- D-xylulose 5-phosphate + ribose-5-phosphate + 2.851e-06 prot_Q12630 => glyceraldehyde 3-phosphate + sedoheptulose 7-phosphate in the cytoplasm. transketolase 1 (No1), encoded by TKT1_KLULA.
- D-fructose 6-phosphate + glyceraldehyde 3-phosphate + 2.851e-06 prot_Q12630 => D-erythrose 4-phosphate + D-xylulose 5-phosphate in the cytoplasm. transketolase 2 (reversible) (No1), encoded by TKT1_KLULA.
- D-erythrose 4-phosphate + dihydroxyacetone phosphate + 0.13889 prot_Q9C2U0 => sedoheptulose 1,7-bisphosphate in the cytoplasm. sedoheptulose 1,7-bisphosphate D-glyceraldehyde-3-phosphate-lyase (reversible) (No1), encoded by ALF_KLULA.
- sedoheptulose 1,7-bisphosphate => phosphate + sedoheptulose 7-phosphate in the cytoplasm. sedoheptulose bisphosphatase (EC 3.1.3.37), encoded by Q6CN66_KLULA.
- ATP + sedoheptulose 7-phosphate => pmet_r_0887 in the cytoplasm. phosphofructokinase (s7p) (arm), encoded by PFKA2_KLULA or PFKA1_KLULA.
- 7.7809e-07 prot_Q03216 + pmet_r_0887 => ADP + H+ + sedoheptulose 1,7-bisphosphate in the cytoplasm. phosphofructokinase (s7p) (No1), encoded by PFKA2_KLULA.
- sedoheptulose 1,7-bisphosphate + 0.092593 prot_Q9C2U0 => D-erythrose 4-phosphate + dihydroxyacetone phosphate in the cytoplasm. sedoheptulose 1,7-bisphosphate D-glyceraldehyde-3-phosphate-lyase (No1), encoded by ALF_KLULA.
- D-glyceraldehyde + dihydroxyacetone phosphate + 0.13889 prot_Q9C2U0 => D-fructose 1-phosphate in the cytoplasm. D-fructose 1-phosphate D-glyceraldehyde-3-phosphate-lyase (reversible) (No1), encoded by ALF_KLULA.
- D-fructose 1-phosphate + 4.5687e-05 prot_Q9C2U0 => D-glyceraldehyde + dihydroxyacetone phosphate in the cytoplasm. D-fructose 1-phosphate D-glyceraldehyde-3-phosphate-lyase (No1), encoded by ALF_KLULA.
- 7.7809e-07 prot_Q03215 + pmet_r_0887 => ADP + H+ + sedoheptulose 1,7-bisphosphate in the cytoplasm. phosphofructokinase (s7p) (No2), encoded by PFKA1_KLULA.
- D-xylulose 5-phosphate + 2.1368e-07 prot_Q6CN60 => D-ribulose 5-phosphate in the cytoplasm. ribulose 5-phosphate 3-epimerase (reversible) (No1), encoded by Q6CN60_KLULA.
- D-ribulose 5-phosphate + 2.1368e-07 prot_Q6CN60 => D-xylulose 5-phosphate in the cytoplasm. ribulose 5-phosphate 3-epimerase (No1), encoded by Q6CN60_KLULA.
- glyceraldehyde 3-phosphate + 1.6633e-08 prot_Q6CJG5 => dihydroxyacetone phosphate in the cytoplasm. triose-phosphate isomerase (reversible) (No1), encoded by TPIS_KLULA.
- ribose-5-phosphate => alpha-D-ribose 1-phosphate(2-) in the cytoplasm. phosphopentomutase (reversible) (EC 5.4.2.2, 5.4.2.7), encoded by KLLA0_B12694g or Q6CSF0_KLULA.
- alpha-D-ribose 1-phosphate(2-) => ribose-5-phosphate in the cytoplasm. phosphopentomutase (EC 5.4.2.2, 5.4.2.7), encoded by KLLA0_B12694g or Q6CSF0_KLULA.
- ribose-5-phosphate + 8.0749e-08 prot_Q6CTD5 => D-ribulose 5-phosphate in the cytoplasm. ribose-5-phosphate isomerase (reversible) (No1), encoded by RPIA_KLULA.
- D-mannose 6-phosphate + 2.775e-05 prot_F2Z6D6 => D-mannose 1-phosphate in the cytoplasm. phosphomannomutase (reversible) (No1), encoded by F2Z6D6_KLULA.
- D-mannose 1-phosphate + 6.3131e-05 prot_F2Z6D6 => D-mannose 6-phosphate in the cytoplasm. phosphomannomutase (No1), encoded by F2Z6D6_KLULA.
- D-glucose 1-phosphate + H+ + UTP + 6.9444e-06 prot_Q6CIL7 => diphosphate + UDP-D-glucose in the cytoplasm. UTP-glucose-1-phosphate uridylyltransferase (No1), encoded by KLLA0_F25652g.
- UDP-D-glucose + 1.0684e-07 prot_P09609 => UDP-D-galactose in the cytoplasm. UDPglucose 4-epimerase (No1), encoded by GAL10.
- UDP-D-galactose + 1.0684e-07 prot_P09609 => UDP-D-glucose in the cytoplasm. UDPglucose 4-epimerase (reversible) (No1), encoded by GAL10.
- diphosphate + UDP-D-glucose + 4.3745e-05 prot_Q6CIL7 => D-glucose 1-phosphate + H+ + UTP in the cytoplasm. UTP-glucose-1-phosphate uridylyltransferase (reversible) (No1), encoded by KLLA0_F25652g.
- H+ + N-acetyl-alpha-D-glucosamine 1-phosphate + UTP => diphosphate + UDP-N-acetyl-alpha-D-glucosamine in the cytoplasm. UDP-N-acetylglucosamine diphosphorylase (EC 2.7.7.23), encoded by Q6CPW6_KLULA.
- diphosphate + UDP-N-acetyl-alpha-D-glucosamine => H+ + N-acetyl-alpha-D-glucosamine 1-phosphate + UTP in the cytoplasm. UDP-N-acetylglucosamine diphosphorylase (reversible) (EC 2.7.7.23), encoded by Q6CPW6_KLULA.
- N-acetyl-alpha-D-glucosamine 1-phosphate + 9.4482e-05 prot_Q6CSH9 => N-acetyl-D-glucosamine 6-phosphate in the cytoplasm. phosphoacetylglucosamine mutase (reversible) (No1), encoded by Q6CSH9_KLULA.
- N-acetyl-D-glucosamine 6-phosphate + 9.4482e-05 prot_Q6CSH9 => N-acetyl-alpha-D-glucosamine 1-phosphate in the cytoplasm. phosphoacetylglucosamine mutase (No1), encoded by Q6CSH9_KLULA.
- (R)-mevalonate + UTP + 1.2684e-05 prot_Q6CU57 => (R)-5-phosphomevalonic acid + H+ + UDP in the cytoplasm. mevalonate kinase (UTP) (No1), encoded by Q6CU57_KLULA.
- pmet_r_0886 + 7.7809e-07 prot_Q03215 => ADP + D-fructose 1,6-bisphosphate + H+ in the cytoplasm. phosphofructokinase (No2), encoded by PFKA1_KLULA.
- 5.2411e-07 prot_Q6CNK3 + pmet_r_0893_REV => 3-phosphonato-D-glycerate(3-) in the cytoplasm. phosphoglycerate mutase (reversible) (No2), encoded by Q6CNK3_KLULA.
- H2O + L-arginine + 5.1728e-07 prot_Q6CLS8 => ornithine + urea in the cytoplasm. arginase (No1), encoded by ARGI_KLULA.
- carbamoyl phosphate + ornithine => H+ + L-citrulline + phosphate in the cytoplasm. ornithine carbamoyltransferase (EC 2.1.3.3), encoded by Q6CK14_KLULA.
- H+ + ornithine => carbon dioxide + putrescine in the cytoplasm. ornithine decarboxylase (EC 4.1.1.17), encoded by Q6CWN8_KLULA.
- 4.8393e-07 prot_Q6CK45 + pmet_r_0216_REV => 2-oxoglutarate + L-aspartate in the cytoplasm. aspartate transaminase (reversible) (No2), encoded by Q6CK45_KLULA.
- pmet_r_0216 + 8.6266e-07 prot_Q6CK45 => L-glutamate + oxaloacetate in the cytoplasm. aspartate transaminase (No2), encoded by Q6CK45_KLULA.
- pmet_r_0659 + 4.7646e-06 prot_Q6CKA1 => 2-oxoglutarate + carbon dioxide + NADPH in the cytoplasm. isocitrate dehydrogenase (NADP) (No2), encoded by Q6CKA1_KLULA.
- ATP + shikimate + 0.00018519 prot_Q6CJC4 => 3-phosphoshikimic acid + ADP + H+ in the cytoplasm. shikimate kinase (No1), encoded by ARO1.
- 5.2411e-07 prot_Q6CNK3 + pmet_r_0893 => 2-phospho-D-glyceric acid in the cytoplasm. phosphoglycerate mutase (No2), encoded by Q6CNK3_KLULA.
- 1.7581e-05 prot_Q6CKQ4 + pmet_r_0502_REV => L-serine + THF in the cytoplasm. glycine hydroxymethyltransferase (reversible) (No2), encoded by Q6CKQ4_KLULA.
- keto-phenylpyruvate + L-alanine => L-phenylalanine + pyruvate in the cytoplasm. phenylalanine transaminase (reversible) (EC 2.6.1.57, 2.6.1.7), encoded by Q6CR82_KLULA.
- 3-phospho-serine + H2O => L-serine + phosphate in the cytoplasm. phosphoserine phosphatase (L-serine) (EC 3.1.3.3), encoded by Q6CN02_KLULA.
- (R)-mevalonate + CTP + 1.2684e-05 prot_Q6CU57 => (R)-5-phosphomevalonic acid + CDP + H+ in the cytoplasm. mevalonate kinase (ctp) (No1), encoded by Q6CU57_KLULA.
- ATP + CDP + 1.3323e-08 prot_Q6CS60 => ADP + CTP in the cytoplasm. nucleoside diphosphate kinase (No1), encoded by Q6CS60_KLULA.
- (R)-mevalonate + GTP + 1.2684e-05 prot_Q6CU57 => (R)-5-phosphomevalonic acid + GDP + H+ in the cytoplasm. mevalonate kinase (gtp) (No1), encoded by Q6CU57_KLULA.
- pmet_r_0112 + 4.1708e-06 prot_O60011 => acetyl-CoA + AMP + diphosphate in the cytoplasm. acetyl-CoA synthetase (No2), encoded by ACS1.
- ATP + H+ + L-2-aminoadipate + NADPH => AMP + diphosphate + L-allysine + NADP(+) in the cytoplasm. L-aminoadipate-semialdehyde dehydrogenase (NADPH) (EC 1.2.1.31, 1.2.1.95, 2.7.8.7), encoded by Q6CVV0_KLULA and Q6CNY7_KLULA.
- H+ + NADPH + phenylacetaldehyde => 2-phenylethanol + NADP(+) in the cytoplasm. aldehyde dehydrogenase (2-phenylethanol, NADP) (EC 1.1.1.2), encoded by KLLA0_E19889g.
- acetaldehyde + H2O + NAD => acetate + 2 H+ + NADH in the mitochondrion. aldehyde dehydrogenase (acetylaldehyde, NAD) (EC 1.2.1.5), encoded by Q6CU43_KLULA or Q6CM47_KLULA or Q6CLU0_KLULA.
- acetate + ATP + coenzyme A => pmet_r_0113 in the mitochondrion. acetyl-CoA synthetase (arm), encoded by ACS2 or ACS1.
- 4.1708e-06 prot_Q9Y7B5 [cytoplasm] + pmet_r_0113 [mitochondrion] => acetyl-CoA [mitochondrion] + AMP [mitochondrion] + diphosphate [mitochondrion]. acetyl-CoA synthetase (No1), encoded by ACS2.
- 2 acetyl-CoA => acetoacetyl-CoA + coenzyme A in the mitochondrion. acetyl-CoA C-acetyltransferase (EC 2.3.1.9), encoded by Q6CR40_KLULA.
- acetoacetyl-CoA + coenzyme A => 2 acetyl-CoA in the mitochondrion. acetyl-CoA C-acetyltransferase (reversible) (EC 2.3.1.9), encoded by Q6CR40_KLULA.
- acetyl-CoA + H2O + oxaloacetate => citrate + coenzyme A + H+ in the mitochondrion. citrate synthase (EC 2.3.3.1), encoded by F2Z606_KLULA or Q6CN97_KLULA.
- citrate => pmet_r_0302 in the mitochondrion. citrate to cis-aconitate(3-) (arm), encoded by Q6CSW5_KLULA or Q6CUP0_KLULA.
- 1.382e-10 prot_Q6CSW5 [cytoplasm] + pmet_r_0302 [mitochondrion] => cis-aconitate [mitochondrion] + H2O [mitochondrion]. citrate to cis-aconitate(3-) (No1), encoded by Q6CSW5_KLULA.
- cis-aconitate + H2O => pmet_r_0280 in the mitochondrion. cis-aconitate(3-) to isocitrate (arm), encoded by Q6CSW5_KLULA or Q6CUP0_KLULA.
- pmet_r_0280 [mitochondrion] + 1.382e-10 prot_Q6CSW5 [cytoplasm] => isocitrate [mitochondrion]. cis-aconitate(3-) to isocitrate (No1), encoded by Q6CSW5_KLULA.
- isocitrate [mitochondrion] + NAD [mitochondrion] + 9.2593e-06 prot_O94229 [cytoplasm] + 9.2593e-06 prot_O94230 [cytoplasm] => 2-oxoglutarate [mitochondrion] + carbon dioxide [mitochondrion] + NADH [mitochondrion]. isocitrate dehydrogenase (NAD+) (No1), encoded by IDH1 and IDH2.
- 2-oxoglutarate + acetyl-CoA + H2O => coenzyme A + H+ + homocitrate in the mitochondrion. homocitrate synthase (EC 2.3.3.14), encoded by KLLA0_E23695g or KLLA0_E23695g.
- homocitrate [mitochondrion] + 0.00011111 prot_Q6CT61 [cytoplasm] => but-1-ene-1,2,4-tricarboxylic acid [mitochondrion] + H2O [mitochondrion]. 2-methylcitrate dehydratase (No1), encoded by LYS4.
- but-1-ene-1,2,4-tricarboxylic acid + H2O => pmet_r_0542 in the mitochondrion. homoacontinate hydratase (arm), encoded by Q6CSW5_KLULA or Q6CUP0_KLULA or LYS4.
- 0.00037037 prot_Q6CSW5 [cytoplasm] + pmet_r_0542 [mitochondrion] => homoisocitrate [mitochondrion]. homoacontinate hydratase (No1), encoded by Q6CSW5_KLULA.
- homoisocitrate + NAD => 2-oxoadipic acid + carbon dioxide + H+ + NADH in the mitochondrion. homoisocitrate dehydrogenase (EC 1.1.1.87), encoded by Q6CP13_KLULA.
- homoisocitrate => pmet_r_0542_REV in the mitochondrion. homoacontinate hydratase (reversible) (arm), encoded by Q6CSW5_KLULA or Q6CUP0_KLULA or LYS4.
- 1.382e-10 prot_Q6CSW5 [cytoplasm] + pmet_r_0542_REV [mitochondrion] => but-1-ene-1,2,4-tricarboxylic acid [mitochondrion] + H2O [mitochondrion]. homoacontinate hydratase (reversible) (No1), encoded by Q6CSW5_KLULA.
- but-1-ene-1,2,4-tricarboxylic acid [mitochondrion] + H2O [mitochondrion] + 0.00011111 prot_Q6CT61 [cytoplasm] => homocitrate [mitochondrion]. 2-methylcitrate dehydratase (reversible) (No1), encoded by LYS4.
- 1.382e-10 prot_Q6CUP0 [cytoplasm] + pmet_r_0542_REV [mitochondrion] => but-1-ene-1,2,4-tricarboxylic acid [mitochondrion] + H2O [mitochondrion]. homoacontinate hydratase (reversible) (No2), encoded by Q6CUP0_KLULA.
- 0.00011111 prot_Q6CT61 [cytoplasm] + pmet_r_0542_REV [mitochondrion] => but-1-ene-1,2,4-tricarboxylic acid [mitochondrion] + H2O [mitochondrion]. homoacontinate hydratase (reversible) (No3), encoded by LYS4.
- 0.00037037 prot_Q6CUP0 [cytoplasm] + pmet_r_0542 [mitochondrion] => homoisocitrate [mitochondrion]. homoacontinate hydratase (No2), encoded by Q6CUP0_KLULA.
- 0.00011111 prot_Q6CT61 [cytoplasm] + pmet_r_0542 [mitochondrion] => homoisocitrate [mitochondrion]. homoacontinate hydratase (No3), encoded by LYS4.
- 2-oxoglutarate [mitochondrion] + L-isoleucine [mitochondrion] + 2.584e-07 prot_Q6CX88 [cytoplasm] => (S)-3-methyl-2-oxopentanoate [mitochondrion] + L-glutamate [mitochondrion]. isoleucine transaminase (No1), encoded by Q6CX88_KLULA.
- (S)-3-methyl-2-oxopentanoate [mitochondrion] + L-glutamate [mitochondrion] + 2.584e-07 prot_Q6CX88 [cytoplasm] => 2-oxoglutarate [mitochondrion] + L-isoleucine [mitochondrion]. isoleucine transaminase (reversible) (No1), encoded by Q6CX88_KLULA.
- 2-oxoglutarate [mitochondrion] + erythro-4-hydroxy-L-glutamic acid [mitochondrion] + 8.6266e-07 prot_Q6CK45 [cytoplasm] => 4-hydroxy-2-oxoglutarate [mitochondrion] + L-glutamate [mitochondrion]. L-erythro-4-hydroxyglutamate:2-oxoglutarate aminotransferase (No1), encoded by Q6CK45_KLULA.
- 2-acetamido-5-oxopentanoate [mitochondrion] + L-glutamate [mitochondrion] + 2.3148e-05 prot_O14433 [cytoplasm] => 2-oxoglutarate [mitochondrion] + N(2)-acetyl-L-ornithine [mitochondrion]. acteylornithine transaminase (No1), encoded by ARGD_KLULA.
- 2-oxoglutarate [mitochondrion] + L-leucine [mitochondrion] + 3.0933e-07 prot_Q6CX88 [cytoplasm] => 4-methyl-2-oxopentanoate [mitochondrion] + L-glutamate [mitochondrion]. leucine transaminase (No1), encoded by Q6CX88_KLULA.
- 4-methyl-2-oxopentanoate [mitochondrion] + L-glutamate [mitochondrion] + 2.584e-07 prot_Q6CX88 [cytoplasm] => 2-oxoglutarate [mitochondrion] + L-leucine [mitochondrion]. leucine transaminase (reversible) (No1), encoded by Q6CX88_KLULA.
- 2-oxoglutarate [mitochondrion] + H+ [mitochondrion] + lipoamide [mitochondrion] + 4.2801e-07 prot_Q6CR80 [cytoplasm] + 4.2801e-07 prot_Q6CLA7 [cytoplasm] + 4.2801e-07 prot_Q6CQK0 [cytoplasm] => carbon dioxide [mitochondrion] + S(8)-succinyldihydrolipoamide [mitochondrion]. oxoglutarate dehydrogenase (lipoamide) (No1), encoded by Q6CQK0_KLULA and Q6CR80_KLULA and Q6CLA7_KLULA.
- coenzyme A [mitochondrion] + S(8)-succinyldihydrolipoamide [mitochondrion] + 3.0899e-07 prot_Q6CR80 [cytoplasm] + 3.0899e-07 prot_Q6CLA7 [cytoplasm] + 3.0899e-07 prot_Q6CQK0 [cytoplasm] => dihydrolipoamide [mitochondrion] + succinyl-CoA [mitochondrion]. oxoglutarate dehydrogenase (dihydrolipoamide S-succinyltransferase) (No1), encoded by Q6CQK0_KLULA and Q6CR80_KLULA and Q6CLA7_KLULA.
- dihydrolipoamide + NAD => pmet_r_0505 in the mitochondrion. glycine-cleavage complex (lipoamide) (arm), encoded by (Q6CY31_KLULA and Q6CW56_KLULA and Q6CR80_KLULA and Q6CR09_KLULA) or (Q6CQK0_KLULA and Q6CR80_KLULA and Q6CLA7_KLULA).
- 3.0899e-07 prot_Q6CR09 [cytoplasm] + 3.0899e-07 prot_Q6CR80 [cytoplasm] + 3.0899e-07 prot_Q6CW56 [cytoplasm] + 3.0899e-07 prot_Q6CY31 [cytoplasm] + pmet_r_0505 [mitochondrion] => H+ [mitochondrion] + lipoamide [mitochondrion] + NADH [mitochondrion]. glycine-cleavage complex (lipoamide) (No1), encoded by Q6CY31_KLULA and Q6CW56_KLULA and Q6CR80_KLULA and Q6CR09_KLULA.
- H+ [mitochondrion] + L-glycine [mitochondrion] + lipoamide [mitochondrion] + 4.2801e-07 prot_Q6CR09 [cytoplasm] + 4.2801e-07 prot_Q6CR80 [cytoplasm] + 4.2801e-07 prot_Q6CW56 [cytoplasm] + 4.2801e-07 prot_Q6CY31 [cytoplasm] => carbon dioxide [mitochondrion] + S(8)-aminomethyldihydrolipoamide [mitochondrion]. glycine-cleavage complex (lipoamide) (No1), encoded by Q6CY31_KLULA and Q6CW56_KLULA and Q6CR80_KLULA and Q6CR09_KLULA.
- S(8)-aminomethyldihydrolipoamide [mitochondrion] + THF [mitochondrion] + 3.0899e-07 prot_Q6CR09 [cytoplasm] + 3.0899e-07 prot_Q6CR80 [cytoplasm] + 3.0899e-07 prot_Q6CW56 [cytoplasm] + 3.0899e-07 prot_Q6CY31 [cytoplasm] => 5,10-methylenetetrahydrofolate [mitochondrion] + ammonium [mitochondrion] + dihydrolipoamide [mitochondrion]. glycine-cleavage system (lipoamide) (No1), encoded by Q6CY31_KLULA and Q6CW56_KLULA and Q6CR80_KLULA and Q6CR09_KLULA.
- 5,10-methylenetetrahydrofolate + H2O + L-glycine => pmet_r_0503_REV in the mitochondrion. glycine hydroxymethyltransferase (reversible) (arm), encoded by GLYM_KLULA or Q6CKQ4_KLULA.
- 1.7581e-05 prot_Q6CLQ5 [cytoplasm] + pmet_r_0503_REV [mitochondrion] => L-serine [mitochondrion] + THF [mitochondrion]. glycine hydroxymethyltransferase (reversible) (No1), encoded by GLYM_KLULA.
- L-serine + THF => pmet_r_0503 in the mitochondrion. glycine hydroxymethyltransferase (arm), encoded by GLYM_KLULA or Q6CKQ4_KLULA.
- 1.8519e-05 prot_Q6CLQ5 [cytoplasm] + pmet_r_0503 [mitochondrion] => 5,10-methylenetetrahydrofolate [mitochondrion] + H2O [mitochondrion] + L-glycine [mitochondrion]. glycine hydroxymethyltransferase (No1), encoded by GLYM_KLULA.
- L-glycine [mitochondrion] + NAD [mitochondrion] + THF [mitochondrion] + 3.0899e-07 prot_Q6CR09 [cytoplasm] + 3.0899e-07 prot_Q6CR80 [cytoplasm] + 3.0899e-07 prot_Q6CW56 [cytoplasm] + 3.0899e-07 prot_Q6CY31 [cytoplasm] => 5,10-methylenetetrahydrofolate [mitochondrion] + ammonium [mitochondrion] + carbon dioxide [mitochondrion] + NADH [mitochondrion]. glycine cleavage system (No1), encoded by Q6CY31_KLULA and Q6CW56_KLULA and Q6CR80_KLULA and Q6CR09_KLULA.
- H+ [mitochondrion] + L-glycine [mitochondrion] + lipoylprotein [mitochondrion] + 3.0899e-07 prot_Q6CR09 [cytoplasm] + 3.0899e-07 prot_Q6CR80 [cytoplasm] + 3.0899e-07 prot_Q6CW56 [cytoplasm] + 3.0899e-07 prot_Q6CY31 [cytoplasm] => carbon dioxide [mitochondrion] + S(8)-aminomethyldihydrolipoylprotein [mitochondrion]. glycine-cleavage complex (lipoylprotein) (No1), encoded by Q6CY31_KLULA and Q6CW56_KLULA and Q6CR80_KLULA and Q6CR09_KLULA.
- S(8)-aminomethyldihydrolipoylprotein [mitochondrion] + THF [mitochondrion] + 3.0899e-07 prot_Q6CR09 [cytoplasm] + 3.0899e-07 prot_Q6CR80 [cytoplasm] + 3.0899e-07 prot_Q6CW56 [cytoplasm] + 3.0899e-07 prot_Q6CY31 [cytoplasm] => 5,10-methylenetetrahydrofolate [mitochondrion] + ammonium [mitochondrion] + dihydrolipoylprotein [mitochondrion]. glycine-cleavage complex (lipoylprotein) (No1), encoded by Q6CY31_KLULA and Q6CW56_KLULA and Q6CR80_KLULA and Q6CR09_KLULA.
- dihydrolipoylprotein [mitochondrion] + NAD [mitochondrion] + 3.0899e-07 prot_Q6CR09 [cytoplasm] + 3.0899e-07 prot_Q6CR80 [cytoplasm] + 3.0899e-07 prot_Q6CW56 [cytoplasm] + 3.0899e-07 prot_Q6CY31 [cytoplasm] => H+ [mitochondrion] + lipoylprotein [mitochondrion] + NADH [mitochondrion]. glycine-cleavage complex (lipoylprotein) (No1), encoded by Q6CY31_KLULA and Q6CW56_KLULA and Q6CR80_KLULA and Q6CR09_KLULA.
- 1.8519e-05 prot_Q6CKQ4 [cytoplasm] + pmet_r_0503 [mitochondrion] => 5,10-methylenetetrahydrofolate [mitochondrion] + H2O [mitochondrion] + L-glycine [mitochondrion]. glycine hydroxymethyltransferase (No2), encoded by Q6CKQ4_KLULA.
- 1.7581e-05 prot_Q6CKQ4 [cytoplasm] + pmet_r_0503_REV [mitochondrion] => L-serine [mitochondrion] + THF [mitochondrion]. glycine hydroxymethyltransferase (reversible) (No2), encoded by Q6CKQ4_KLULA.
- 3.0899e-07 prot_Q6CR80 [cytoplasm] + pmet_r_0505 [mitochondrion] + 3.0899e-07 prot_Q6CLA7 [cytoplasm] + 3.0899e-07 prot_Q6CQK0 [cytoplasm] => H+ [mitochondrion] + lipoamide [mitochondrion] + NADH [mitochondrion]. glycine-cleavage complex (lipoamide) (No2), encoded by Q6CQK0_KLULA and Q6CR80_KLULA and Q6CLA7_KLULA.
- ADP [mitochondrion] + phosphate [mitochondrion] + succinyl-CoA [mitochondrion] + 1.382e-06 prot_Q6CPP8 [cytoplasm] + 1.382e-06 prot_Q6CXU7 [cytoplasm] => ATP [mitochondrion] + coenzyme A [mitochondrion] + succinate [mitochondrion]. succinate-CoA ligase (ADP-forming) (No1), encoded by Q6CXU7_KLULA and Q6CPP8_KLULA.
- succinate [mitochondrion] + ubiquinone-6 [mitochondrion] + 1.6633e-06 prot_F2Z614 [cytoplasm] + 1.6633e-06 prot_Q6CNJ3 [cytoplasm] + 1.6633e-06 prot_Q6CQ12 [cytoplasm] + 1.6633e-06 prot_Q6CQC7 [cytoplasm] => fumarate [mitochondrion] + ubiquinol-6 [mitochondrion]. succinate dehydrogenase (ubiquinone-6) (No1), encoded by KLLA0_D18117g and F2Z614_KLULA and Q6CNJ3_KLULA and Q6CQ12_KLULA.
- fumarate + H2O => (S)-malate in the mitochondrion. fumarase (EC 4.2.1.2), encoded by Q6CSH7_KLULA.
- (S)-malate => fumarate + H2O in the mitochondrion. fumarase (reversible) (EC 4.2.1.2), encoded by Q6CSH7_KLULA.
- fumarate [mitochondrion] + ubiquinol-6 [mitochondrion] + 4.6296e-06 prot_F2Z614 [cytoplasm] + 4.6296e-06 prot_Q6CNJ3 [cytoplasm] + 4.6296e-06 prot_Q6CQ12 [cytoplasm] + 4.6296e-06 prot_Q6CQC7 [cytoplasm] => succinate [mitochondrion] + ubiquinone-6 [mitochondrion]. succinate dehydrogenase (ubiquinone-6) (reversible) (No1), encoded by KLLA0_D18117g and F2Z614_KLULA and Q6CNJ3_KLULA and Q6CQ12_KLULA.
- (S)-malate [mitochondrion] + NAD [mitochondrion] + 1.5432e-05 prot_Q6CIK3 [cytoplasm] => H+ [mitochondrion] + NADH [mitochondrion] + oxaloacetate [mitochondrion]. malate dehydrogenase (No1), encoded by Q6CIK3_KLULA.
- H2O + oxaloacetate + propionyl-CoA => 2-methylcitrate + coenzyme A + H+ in the mitochondrion. 2-methylcitrate synthase (EC 2.3.3.1), encoded by Q6CN97_KLULA.
- L-glutamate [mitochondrion] + oxaloacetate [mitochondrion] + 4.8393e-07 prot_Q6CK45 [cytoplasm] => 2-oxoglutarate [mitochondrion] + L-aspartate [mitochondrion]. aspartate transaminase (No1), encoded by Q6CK45_KLULA.
- 2-oxoglutarate [mitochondrion] + L-valine [mitochondrion] + 2.2474e-07 prot_Q6CX88 [cytoplasm] => 3-methyl-2-oxobutanoate [mitochondrion] + L-glutamate [mitochondrion]. valine transaminase, mitochondiral (No1), encoded by Q6CX88_KLULA.
- 3-methyl-2-oxobutanoate [mitochondrion] + L-glutamate [mitochondrion] + 2.584e-07 prot_Q6CX88 [cytoplasm] => 2-oxoglutarate [mitochondrion] + L-valine [mitochondrion]. valine transaminase, mitochondiral (reversible) (No1), encoded by Q6CX88_KLULA.
- acetyl-CoA + L-glutamate => pmet_r_0761 in the mitochondrion. N-acteylglutamate synthase (arm), encoded by NAGS_KLULA or ARGJ_KLULA.
- pmet_r_0761 [mitochondrion] + 1.1273e-06 prot_Q6CRT7 [cytoplasm] => coenzyme A [mitochondrion] + H+ [mitochondrion] + N-acetyl-L-glutamate [mitochondrion]. N-acteylglutamate synthase (No1), encoded by NAGS_KLULA.
- ATP + N-acetyl-L-glutamate => ADP + N-acetyl-L-gamma-glutamyl phosphate in the mitochondrion. acetylglutamate kinase (EC 1.2.1.38, 2.7.2.8), encoded by Q6CU33_KLULA.
- H+ + N-acetyl-L-gamma-glutamyl phosphate + NADPH => 2-acetamido-5-oxopentanoate + NADP(+) + phosphate in the mitochondrion. N-acetyl-g-glutamyl-phosphate reductase (EC 1.2.1.38, 2.7.2.8), encoded by Q6CU33_KLULA.
- acetaldehyde + H2O + NADP(+) => acetate + 2 H+ + NADPH in the mitochondrion. aldehyde dehydrogenase (acetylaldehyde, NADP) (EC 1.2.1.5), encoded by Q6CU43_KLULA or Q6CM47_KLULA or Q6CLU0_KLULA.
- H2O + indol-3-ylacetaldehyde + NADP(+) => 2 H+ + indole-3-acetate + NADPH in the mitochondrion. aldehyde dehydrogenase (indole-3-acetaldehyde, NADP) (EC 1.2.1.5), encoded by Q6CU43_KLULA or Q6CM47_KLULA or Q6CLU0_KLULA.
- isocitrate + NADP(+) => pmet_r_2131 in the mitochondrion. isocitrate dehydrogenase (arm), encoded by Q6CWK6_KLULA or Q6CKA1_KLULA.
- 4.7646e-06 prot_Q6CWK6 [cytoplasm] + pmet_r_2131 [mitochondrion] => 2-oxoglutarate [mitochondrion] + carbon dioxide [mitochondrion] + NADPH [mitochondrion]. isocitrate dehydrogenase (No1), encoded by Q6CWK6_KLULA.
- 4.7646e-06 prot_Q6CKA1 [cytoplasm] + pmet_r_2131 [mitochondrion] => 2-oxoglutarate [mitochondrion] + carbon dioxide [mitochondrion] + NADPH [mitochondrion]. isocitrate dehydrogenase (No2), encoded by Q6CKA1_KLULA.
- coenzyme A + H+ + N-acetyl-L-glutamate => pmet_r_0761_REV in the mitochondrion. N-acteylglutamate synthase (reversible) (arm), encoded by NAGS_KLULA or ARGJ_KLULA.
- 1.1273e-06 prot_Q6CRT7 [cytoplasm] + pmet_r_0761_REV [mitochondrion] => acetyl-CoA [mitochondrion] + L-glutamate [mitochondrion]. N-acteylglutamate synthase (reversible) (No1), encoded by NAGS_KLULA.
- acetoacetyl-CoA [mitochondrion] + acetyl-CoA [mitochondrion] + H2O [mitochondrion] + 0.0041646 prot_Q6CRB0 [cytoplasm] => 3-hydroxy-3-methylglutaryl-CoA [mitochondrion] + coenzyme A [mitochondrion] + H+ [mitochondrion]. hydroxymethylglutaryl CoA synthase (No1), encoded by Q6CRB0_KLULA.
- L-glutamate [mitochondrion] + N(2)-acetyl-L-ornithine [mitochondrion] + 1.1273e-06 prot_Q6CII9 [cytoplasm] => N-acetyl-L-glutamate [mitochondrion] + ornithine [mitochondrion]. ornithine transacetylase (No1), encoded by ARGJ_KLULA.
- 1.1273e-06 prot_Q6CII9 [cytoplasm] + pmet_r_0761_REV [mitochondrion] => acetyl-CoA [mitochondrion] + L-glutamate [mitochondrion]. N-acteylglutamate synthase (reversible) (No2), encoded by ARGJ_KLULA.
- pmet_r_0761 [mitochondrion] + 1.1273e-06 prot_Q6CII9 [cytoplasm] => coenzyme A [mitochondrion] + H+ [mitochondrion] + N-acetyl-L-glutamate [mitochondrion]. N-acteylglutamate synthase (No2), encoded by ARGJ_KLULA.
- H+ [mitochondrion] + NADH [mitochondrion] + oxaloacetate [mitochondrion] + 6.101e-08 prot_Q6CIK3 [cytoplasm] => (S)-malate [mitochondrion] + NAD [mitochondrion]. malate dehydrogenase (reversible) (No1), encoded by Q6CIK3_KLULA.
- isocitrate => pmet_r_0280_REV in the mitochondrion. cis-aconitate(3-) to isocitrate (reversible) (arm), encoded by Q6CSW5_KLULA or Q6CUP0_KLULA.
- 1.382e-10 prot_Q6CSW5 [cytoplasm] + pmet_r_0280_REV [mitochondrion] => cis-aconitate [mitochondrion] + H2O [mitochondrion]. cis-aconitate(3-) to isocitrate (reversible) (No1), encoded by Q6CSW5_KLULA.